5-deoxystrigol biosynthesis

Organism: Solanum pennellii
Source: SpennelliiCyc enzyme list, placed on PMN pathways by enzyme name (computationally predicted pathway/genome database)

Identifier: PWY-7101
Pathway class: Plant Hormone Biosynthesis
Linked pathways: β-carotene -> β-carotene biosynthesis
Evidence in the reference record: computational

Summary (from the reference record of this pathway):
General Background Strigolactones are plant hormones that stimulate the branching and growth of symbiotic arbuscular mycorrhizal fungi, but inhibit plant shoot branching. They promote the probability of establishment of a symbiotic association between the plant and the fungi. The first strigolactone ((+)-strigol) was described from Gossypium hirsutum (cotton) infected by the root parasitic weeds Striga (witchweed) (hence the name). It has been shown that the seeds of the parasites germinated only if they were exposed to stimulant molecules present in the root exudate of the host. Although the nature of strigol was not understood at the time, it was observed that it was active at hormonal levels [PMID 17780042]. Discovery of additional strigolactones from other plants followed, such as sorgolactone from Sorghum bicolor, alectrol from Vigna unguiculata and (+)-orobanchol from Trifolium pratense (red clover). The real purpose of strigolactones, which was understood 40 years after the discovery of strigol, is to promote the formation of symbiotic associations known as arbuscular mycorrhiza, which consist of close interaction between the plants roots and Glomeromycota fungi [PMID 15944706, 16574693]. Arbuscular mycorrhiza, which are found in more than 80% of higher plant species, are one of the most ancient symbioses of land plants. The fungi acquire and deliver nutrients to the plants, which in return provide the fungi with carbohydrates produced by photosynthesis [PMID 15944687]. The lactones induce extensive hyphal branching in germinating spores of the fungi, which increases the chance of contact with the root and subsequently infecting it. The branching phenomenon has been known for more than 30 years before the identity of the chemical signal that promotes it has been traced to strigolactone. Since strigolactones are very labile and active at concentrations as low as picomolar, they are active only in close proximity to potential host roots, ensuring successful interaction between the fungi and the roots. About This Pathway Although the involvement of several dioxygenases in the pathway has been found earlier, full understanding of the earlier steps of the pathway leading to strigolactones biosynthesis was obtained only in 2012 [PMID 22422982]. The first committed step is catalyzed by a β-carotene isomerase, which converts the all-trans version of β-carotene to 9-cis-β-carotene. A dioxygenase, encoded by the CCD7 gene, cleaves this molecule between the 10' and 9' positions, producing 9-cis-10'-apo-β-carotenal (and releasing β-ionone). The key enzyme of the pathway, encoded by the CCD8 gene, catalyzes a complex reaction that involves the incorporation of two oxygen molecules and complete rearrangement, resulting in carlactone, a precursor of strigolactones that already contains some of the important structural features [PMID 22422982]. While the later steps of the pathway are not known yet, it has been proposed that only two additional steps may be necessary to obtain the synthesis of (+)-5-deoxystrigol [PMID 22422982].

Steps:
1. β-carotene <=> 9-cis-β-carotene (EC 5.2.1.14; RXN-13641)
   enzyme: beta-carotene isomerase, encoded by Sopen06g035980, Sopen08g004470
2. 9-cis-β-carotene + dioxygen => 9-cis-10'-apo-β-carotenal + β-ionone (EC 1.13.11.68; RXN-13642)
   enzyme: 9-cis-beta-carotene 9',10'-cleavage dioxygenase, encoded by Sopen01g036390
3. 9-cis-10'-apo-β-carotenal + 2 dioxygen => carlactone + (2E,4E,6E)-7-hydroxy-4-methylhepta-2,4,6-trienal (EC 1.13.11.69; RXN-13643)
   no enzyme is linked to this step in the database
4. carlactone + dioxygen + an oxidized electron carrier => carlactone carboxylate + a reduced two electron carrier + H+ (RXN-13644)
   no enzyme is linked to this step in the database
5. carlactone carboxylate + an oxidized electron carrier + H+ => (+)-5-deoxystrigol + a reduced two electron carrier (RXN-13645)
   no enzyme is linked to this step in the database

Genes (3): Sopen06g035980, Sopen08g004470, Sopen01g036390
